A KEGG organism pathway
Organism: Desulfovibrio piger (Prokaryotes > Bacteria > Thermodesulfobacteriota > Desulfovibrio)
Projected from a reference pathway through KEGG orthologs, so not all of it need apply to this organism.
Only part of this genome's gene assignments is listed here.

Reactions:
  Enzyme N6-(dihydrolipoyl)lysine <=> Enzyme N6-(lipoyl)lysine. Enzyme N6-(dihydrolipoyl)lysine + NAD+ <=> Enzyme N6-(lipoyl)lysine + NADH + H+ (R07618, EC 1.8.1.4). Catalysed by dihydrolipoyl dehydrogenase: DESPIGER_0511.
  Dihydrolipoylprotein <=> Lipoylprotein. Dihydrolipoylprotein + NAD+ <=> Lipoylprotein + NADH + H+ (R03815, EC 1.8.1.4). Catalysed by dihydrolipoyl dehydrogenase: DESPIGER_0511.

Name of this pathway: Lipoic acid metabolism - Desulfovibrio piger
KEGG pathway dpg00785
Class: Metabolism > Metabolism of cofactors and vitamins

Modules complete in this genome:
  Pyruvate oxidation, pyruvate => acetyl-CoA (M00307)
